# RNA processing > pre-mRNA splicing > U2-type-intron-specific major spliceosome > U4/U6 small nuclear ribonucleoprotein particle (snRNP) > protein factor (PRPF3)

Organism: Erigeron canadensis
Source: MapMan bin assignment (PLAZA 5.0)

Genes assigned to this bin (2):
- ECA233G1939
- ECA234G2610

Identifier: 16.2.1.3.1
Parent bin: RNA processing > pre-mRNA splicing > U2-type-intron-specific major spliceosome > U4/U6 small nuclear ribonucleoprotein particle (snRNP)
